Target: Pak6
Organism: Mus musculus (translated from human by orthology)
Evidence: text mining, prediction, high-throughput screens or automatic expansion of pathway diagrams; not curated as such by hand
Identifier: Q3ULB5
Protein name: Serine/threonine-protein kinase PAK 6

Text-mined or predicted regulation:
1. Cdk1 (Cyclin-dependent kinase 1) acts on Pak6 [NetworKIN; PMID 17570479]
2. Gsk3b (Glycogen synthase kinase-3 beta) acts on Pak6 [NetworKIN; PMID 17570479]
3. Mapk8 acts on Pak6 [NetworKIN; PMID 17570479]
4. Transcription factors without a cited paper, each regulates transcription of Pak6: Cebpa, Ctcf, E2f1, E2f4, Egr1, Esr1, Fos, Foxa1, Foxp1, Gata2, Gata3, Hnf4a [PAZAR, DoRothEA confidence D]; Prdm14 [ReMap, DoRothEA confidence D]; Rad21 [ENCODE-proximal]; Tfap2c [ARACNe-GTEx, PAZAR, DoRothEA confidence D]
5. Phosphorylation at Ser165 by Cdk1 [KEA; PMID 17570479]; Gsk3b [KEA; PMID 17570479]; Mapk8 [KEA; PMID 17570479]
6. Phosphorylation at Ser247 by Map2k6 [PhosphoNetworks]
7. Phosphorylation at Ser561 by Pak6 [RLIMS-P; PMID 15550393, 27542207]
8. Phosphorylation at Thr565 by Cdk1 [KEA; PMID 17570479]